Potri.016G121800 targets
Populus trichocarpa, PlantRegMap

Method: promoter motif matches that lie in conserved elements or pass the FunTFBS conservation filter

Targets with a functional binding site (FunTFBS) (12):
Potri.016G113900 Potri.006G261900 Potri.009G009300 Potri.004G209200 Potri.006G186900 Potri.007G085800 Potri.001G055800 Potri.006G056300 Potri.016G113800 Potri.002G181800 Potri.010G083900 Potri.010G192000

Targets with a motif in a conserved element (39):
Potri.001G231200, Potri.007G067400, Potri.009G029000, Potri.009G025300, Potri.002G039800, Potri.002G174300, Potri.015G122300, Potri.009G024400, Potri.014G103100, Potri.001G233100, Potri.016G005700, Potri.013G141300, Potri.012G052900, Potri.017G065900, Potri.001G175200, Potri.003G056800, Potri.T094600, Potri.T085500, Potri.009G115500, Potri.006G149900, Potri.008G106500, Potri.006G112000, Potri.010G118700, Potri.011G061800, Potri.017G067400,
Potri.008G110300, Potri.001G455700, Potri.T132000, Potri.007G093000, Potri.005G190000, Potri.002G086200, Potri.001G130000, Potri.008G146300, Potri.009G084100, Potri.003G113000, Potri.008G152200, Potri.008G045000, Potri.010G167800, Potri.012G123900
